# Leishmaniasis - Manis javanica (Malayan pangolin)
KEGG pathway mjv05140
Organism: Manis javanica (Malayan pangolin) (Eukaryotes > Animals > Mammals > Pholidota)
Derived from the reference map by orthology, which does not show that the pathway is active here.
Class: Human Diseases > Infectious disease: parasitic

[Interactions and regulation (reference wiring, genes placed by orthology)]
TLR4/TLR2 activates MYD88.
TLR4/TLR2 indirectly activates NOS2.
MYD88 activates IRAK1/IRAK4.
IRAK1/IRAK4 activates TRAF6.
TRAF6 activates the complex of TAB2/108397364 [MAP3K7IP1] + MAP3K7.
The complex of TAB2/108397364 [MAP3K7IP1] + MAP3K7 indirectly phosphorylates NFKBIB/NFKBIA.
NFKBIB/NFKBIA dissociates from NFKB1/RELA.
NFKB1/RELA induces expression of IL1B, IL12A/IL12B and TNF.
NOS2 activates Nitric oxide.
IL4 indirectly inhibits NOS2.
IL10 indirectly inhibits NOS2.
C3 binds ITGAM/ITGB2.
ITGAM/ITGB2 indirectly activates PTGS2.
PTGS2 activates Prostaglandin E2.
TGFB1/TGFB2/TGFB3 indirectly inhibits NOS2.
108387426 [FCGR3] indirectly activates MAPK13 group (MAPK13, MAPK14, MAPK12, MAPK11) and PTGS2.
MAPK13 group induces expression of NOS2 and IL12A/IL12B.
EEF1A1/EEF1A2 activates PTPN6.
PTPN6 inhibits MAPK3/MAPK1 and JAK1/JAK2 by dephosphorylation.
MAPK3/MAPK1 activates ELK1 and JUN by phosphorylation.
ELK1 induces expression of FOS.
JAK1/JAK2 activates STAT1 by phosphorylation.
STAT1 induces expression of NOS2, IL12A/IL12B and 108384187 [MHC2] group (108384187 [MHC2], 108384189 [MHC2], 108384190 [MHC2], 108396370 [MHC2], 108396399 [MHC2], 108396410 [MHC2], 108401011 [MHC2], 108410362 [MHC2], 108410363 [MHC2]).
N-Acylsphingosine inhibits PRKCB.
N-Acylsphingosine indirectly inhibits MAPK3/MAPK1.
PRKCB activates the complex of NCF2 + NCF4 + NCF1.
PRKCB activates MAPK3/MAPK1 by phosphorylation.
The complex of NCF2 + NCF4 + NCF1 dissociates from the complex of CYBB + CYBA.
IFNG binds the complex of IFNGR1 + IFNGR2.
The complex of IFNGR1 + IFNGR2 binds JAK1/JAK2.
The complex of IFNGR1 + IFNGR2 indirectly induces expression of MARCKSL1.

[Genes]
NFKB1 (108391706): nuclear factor NF-kappa-B p105 subunit [K02580]
NFKBIB (108395444): NF-kappa-B inhibitor beta [K02581]
TNF (108397877): tumor necrosis factor [K03156]
TRAF6 (108390300): TNF receptor-associated factor 6 [K03175; EC 2.3.2.27]
EEF1A1 (108385902): elongation factor 1-alpha 1 [K03231]
EEF1A2 (118970258): elongation factor 1-alpha 2 [K03231]
C3 (108401780): complement C3 [K03990]
MAPK3 (108398454): mitogen-activated protein kinase 3 [K04371; EC 2.7.11.24]
MAPK1 (108400663): mitogen-activated protein kinase 1 isoform X1 [K04371; EC 2.7.11.24]
ELK1 (108401876): ETS domain-containing protein Elk-1 isoform X2 [K04375]
FOS (108402534): protein c-Fos [K04379]
108397364: TAK1-binding protein 1 [K04403]
TAB2 (108395672): TGF-beta-activated kinase 1 and MAP3K7-binding protein 2 isoform X1 [K04404]
MAP3K7 (108399127): mitogen-activated protein kinase kinase kinase 7 isoform X1 [K04427; EC 2.7.11.25]
MAPK13 (108394635): mitogen-activated protein kinase 13 isoform X1 [K04441; EC 2.7.11.24]
MAPK14 (108394636): mitogen-activated protein kinase 14 isoform X1 [K04441; EC 2.7.11.24]
MAPK12 (108395598): mitogen-activated protein kinase 12 isoform X9 [K04441; EC 2.7.11.24]
MAPK11 (108395610): mitogen-activated protein kinase 11 isoform X1 [K04441; EC 2.7.11.24]
JAK2 (108395333): tyrosine-protein kinase JAK2 [K04447; EC 2.7.10.2]
JUN (108386817): transcription factor Jun [K04448]
IL1B (108393034): interleukin-1 beta [K04519]
IFNG (108384008): interferon gamma [K04687]
MYD88 (108401029): myeloid differentiation primary response protein MyD88 isoform X1 [K04729]
IRAK1 (108409511): interleukin-1 receptor-associated kinase 1 isoform X1 [K04730; EC 2.7.11.1]
IRAK4 (108396677): interleukin-1 receptor-associated kinase 4 isoform X3 [K04733; EC 2.7.11.1]
NFKBIA (108402523): NF-kappa-B inhibitor alpha [K04734]
RELA (108397005): transcription factor p65 isoform X1 [K04735]
IFNGR1 (108410304): interferon gamma receptor 1 isoform X1 [K05132]
IFNGR2 (108385993): interferon gamma receptor 2 [K05133]
IL12A (108409113): interleukin-12 subunit alpha [K05406]
IL12B (108409190): interleukin-12 subunit beta [K05425]
IL4 (108390065): interleukin-4 [K05430]
IL10 (108403017): interleukin-10 isoform X1 [K05443]
PTPN6 (108384835): tyrosine-protein phosphatase non-receptor type 6 isoform X3 [K05697; EC 3.1.3.48]
ITGB1 (108397161): integrin beta-1 isoform X1 [K05719]
118970953: integrin beta-1-like [K05719]
ITGAM (108400695): integrin alpha-M [K06461]
108387426: low affinity immunoglobulin gamma Fc region receptor III-B-like isoform X2 [K06463]
ITGB2 (108388833): integrin beta-2 [K06464]
ITGA4 (108408834): integrin alpha-4 isoform X1 [K06483]
108384187: boLa class II histocompatibility antigen, DQB*0101 beta chain-like [K06752]
108384189: HLA class II histocompatibility antigen, DQ alpha 2 chain-like [K06752]
108384190: LOW QUALITY PROTEIN: HLA class II histocompatibility antigen, DO beta chain [K06752]
108396370: HLA class II histocompatibility antigen, DO alpha chain [K06752]
108396399: HLA class II histocompatibility antigen, DM alpha chain isoform X1 [K06752]
108396410: HLA class II histocompatibility antigen, DM beta chain isoform X1 [K06752]
108401011: HLA class II histocompatibility antigen, DO beta chain-like isoform X1 [K06752]
108410362: DLA class II histocompatibility antigen, DR-1 beta chain-like [K06752]
108410363: HLA class II histocompatibility antigen, DR alpha chain [K06752]
CYBA (108385610): cytochrome b-245 light chain isoform X1 [K08009]
NCF2 (108394253): neutrophil cytosol factor 2 [K08010]
NCF1 (108390671): neutrophil cytosol factor 1 isoform X1 [K08011]
NCF4 (108392654): neutrophil cytosol factor 4 [K08012]
TLR2 (108390634): toll-like receptor 2 [K10159]
TLR4 (108400680): toll-like receptor 4 isoform X1 [K10160]
JAK1 (108405993): tyrosine-protein kinase JAK1 [K11217; EC 2.7.10.2]
STAT1 (108400080): signal transducer and activator of transcription 1-alpha/beta [K11220]
PTGS2 (108406216): prostaglandin G/H synthase 2 [K11987; EC 1.14.99.1]
NOS2 (108397044): nitric oxide synthase, inducible isoform X3 [K13241; EC 1.14.13.39]
TGFB1 (108383720): transforming growth factor beta-1 proprotein isoform X1 [K13375]
TGFB2 (108403151): transforming growth factor beta-2 proprotein isoform X1 [K13376]
TGFB3 (108404608): transforming growth factor beta-3 proprotein isoform X1 [K13377]
MARCKSL1 (108404440): MARCKS-related protein [K13536]
PRKCB (108385666): protein kinase C beta type isoform X1 [K19662; EC 2.7.11.13]
CYBB (108404285): cytochrome b-245 heavy chain isoform X1 [K21421; EC 1.-.-.-]
